Organism: Thermostaphylospora chromogena. Proteins placed by automatic annotation (unreviewed entries).

Member: beta-ketoacyl-[acyl-carrier-protein] synthase III (EC 2.3.1.180). Genes: fabH (SAMN04489764_5072, A0A1H1I1I3)
  malonyl-[ACP] + acetyl-CoA + H(+) = 3-oxobutanoyl-[ACP] + CO2 + CoA [RHEA:12080]
Member: beta-ketoacyl-[acyl-carrier-protein] synthase I (EC 2.3.1.41); beta-ketoacyl-[acyl-carrier-protein] synthase II (EC 2.3.1.179). Genes: SAMN04489764_5074 (A0A1H1I1K1)
  a fatty acyl-[ACP] + malonyl-[ACP] + H(+) = a 3-oxoacyl-[ACP] + holo-[ACP] + CO2 [RHEA:22836]
  (9Z)-hexadecenoyl-[ACP] + malonyl-[ACP] + H(+) = 3-oxo-(11Z)-octadecenoyl-[ACP] + holo-[ACP] + CO2 [RHEA:55040]
Other members. Genes: SAMN04489764_0363 (A0A1H1A7M1), SAMN04489764_5054 (A0A1H1I0X3), acpP (SAMN04489764_5073, A0A1H1I1J2)

Pathway: fatty acid biosynthesis (lipid metabolism) in Thermostaphylospora chromogena.
